Organism: Coffea canephora
Source: MapMan bin assignment (PLAZA 5.0)

Helicase (1):
Cc04_g00080

R-loop removal (11):
Cc11_g13600, Cc07_g02530, Cc01_g18260, Cc05_g01680, Cc03_g09640, Cc02_g30960, Cc06_g08650, Cc08_g00910, Cc04_g04170, Cc08_g11240, Cc03_g04900

MapMan bin: RNA biosynthesis > RNA polymerase II-dependent transcription > transcription termination
Identifier: 15.3.6
Parent bin: RNA biosynthesis > RNA polymerase II-dependent transcription
Child terms with annotated genes: RNA biosynthesis > RNA polymerase II-dependent transcription > transcription termination > helicase (SEN1) (1); RNA biosynthesis > RNA polymerase II-dependent transcription > transcription termination > R-loop removal (11)
